Selenocompound metabolism - Thiorhodovibrio winogradskyi
KEGG pathway twg00450
Organism: Thiorhodovibrio winogradskyi (Prokaryotes > Bacteria > other Gammaproteobacteria > Thiorhodovibrio)
Derived from the reference map by orthology, which does not show that the pathway is active here.
Class: Metabolism > Metabolism of other amino acids

## Reactions
* Selenate => Adenylyl selenate. ATP + Selenate <=> Diphosphate + Adenylyl selenate (R04929, EC 2.7.7.4). Catalysed by sulfate adenylyltransferase: sat (Thiowin_00431).
* Se-Methyl-L-selenocysteine => Methaneselenol. Se-Methyl-L-selenocysteine + H2O <=> Pyruvate + Ammonia + Methaneselenol (R09366, EC 4.4.1.1). Catalysed by cystathionine gamma-lyase: metC (Thiowin_02440).
* Selenohomocysteine => L-Selenomethionine. Selenohomocysteine + 5-Methyltetrahydropteroyltri-L-glutamate <=> L-Selenomethionine + Tetrahydropteroyltri-L-glutamate (R09365, EC 2.1.1.13). Catalysed by 5-methyltetrahydrofolate--homocysteine methyltransferase: metH_1 (Thiowin_01340), metH_2 (Thiowin_03098).
* L-Selenomethionine => Methaneselenol. L-Selenomethionine + H2O <=> Methaneselenol + Ammonia + 2-Oxobutanoate (R04770, EC 4.4.1.1). Catalysed by cystathionine gamma-lyase: metC.
* L-Selenomethionine => Selenomethionyl-tRNA(Met). ATP + L-Selenomethionine + tRNA(Met) <=> AMP + Diphosphate + Selenomethionyl-tRNA(Met) (R04773, EC 6.1.1.10). Catalysed by methionyl-tRNA synthetase: metG (Thiowin_05025).
* Selenite => Hydrogen selenide. Hydrogen selenide + 3 NADP+ + 3 H2O <=> Selenite + 3 NADPH + 5 H+ (R03596, EC 1.8.1.9). Catalysed by thioredoxin reductase (NADPH): Thiowin_02442, trxB (Thiowin_01740).
* Methylselenic acid => Methaneselenol. 2 NADPH + 2 H+ + Methylselenic acid <=> 2 NADP+ + 2 H2O + Methaneselenol (R09372, EC 1.8.1.9). Catalysed by thioredoxin reductase (NADPH): Thiowin_02442, trxB.
